Organism: Glycine max
Source: MapMan bin assignment (MapMan store resource 533)

Genes assigned to this bin (2):
- glyma.19g179600
- LOC100527489 (uncharacterized LOC100527489)

MapMan bin: RNA biosynthesis > DNA-dependent RNA polymerase complexes > RNA polymerase I complex > subunit NRPA9
Identifier: 15.1.1.6
Parent bin: RNA biosynthesis > DNA-dependent RNA polymerase complexes > RNA polymerase I complex
